Lipoprotein biosynthesis (signal peptide cleavage) in Anaerolinea thermophila UNI-1

Class: Protein modification. Proteins placed by automatic annotation (unreviewed entries).

Other members. Genes: lspA (ANT_09790, E8N3J9)
